DNA replication in Aliidiomarina taiwanensis

Class: Genetic information processing. Proteins placed by automatic annotation (unreviewed entries).

Member: ribonucleoside-diphosphate reductase (EC 1.17.4.1). Genes: CWE15_02315 (A0A432X9N2)
  a 2'-deoxyribonucleoside 5'-diphosphate + [thioredoxin]-disulfide + H2O = a ribonucleoside 5'-diphosphate + [thioredoxin]-dithiol [RHEA:23252]
Other members. Genes: CWE15_02310 (A0A432X9D6)
